One subsystem of EMBL GEMs Clostridium saccharolyticum An168, a genome-scale metabolic model of Clostridium saccharolyticum An168: 3 reactions and 7 genes.
The model file names no subsystems; reactions are grouped by the subsystem or pathway that their identifiers have in BiGG, VMH, KEGG or MetaCyc, so a group may be only a fragment of its pathway.

1. Citrate lyase, EC 4.1.3.6
   Citrate -> Acetate + Oxaloacetate  (cytosol)
   Genes: WP_008398105.1 and WP_087381605.1 and WP_087381608.1

2. Malate dehydrogenase, EC 1.1.1.37
   L-Malate + NAD+ <-> H+ + NADH + Oxaloacetate  (cytosol)
   Genes: WP_087381870.1 or WP_087382270.1

3. Fumarase, EC 4.2.1.2
   Fumarate + H2O <-> L-Malate  (cytosol)
   Genes: WP_008397159.1 and WP_087384664.1

Subsystem: Citric Acid Cycle